L-histidine degradation into L-glutamate in Actinomycetospora succinea

Class: Amino-acid degradation. Proteins placed by automatic annotation (unreviewed entries).

Sub-pathway: N-formimidoyl-L-glutamate from L-histidine
Step 2 of 3: urocanate hydratase (EC 4.2.1.49). Genes: EV188_10912 (A0A4R6V3R0)
  4-imidazolone-5-propanoate = trans-urocanate + H2O [RHEA:13101]
Step 3 of 3: imidazolonepropionase (EC 3.5.2.7). Genes: hutI (EV188_1099, A0A4R6UUD3)
  4-imidazolone-5-propanoate + H2O = N-formimidoyl-L-glutamate [RHEA:23660]
